Complex: Predicted complex DGKA-EEF1AKMT3-EYA3-GRB7 and others
Organism: Homo sapiens
Complex Portal accession: CPX-11346

Components:
- KIF4A (Chromosome-associated kinesin KIF4A, UniProt O95239)
- DGKA (Diacylglycerol kinase alpha, UniProt P23743)
- GRB7 (Growth factor receptor-bound protein 7, UniProt Q14451)
- RINL (Ras and Rab interactor-like protein, UniProt Q6ZS11)
- USP48 (Ubiquitin carboxyl-terminal hydrolase 48, UniProt Q86UV5)
- EEF1AKMT3 (EEF1A lysine methyltransferase 3, UniProt Q96AZ1)
- EYA3 (Protein phosphatase EYA3, UniProt Q99504)
- ZC3H7B (Zinc finger CCCH domain-containing protein 7B, UniProt Q9UGR2)
- RPUSD1 (Pseudouridylate synthase RPUSD1, UniProt Q9UJJ7)
- WNK2 (Serine/threonine-protein kinase WNK2, UniProt Q9Y3S1)

hu.MAP: huMAP3_00067.1
Evidence: machine learning method evidence used in automatic assertion (ECO:0008004)